NPY4R
Organism: Equus caballus

Ligands in cell-cell communication lists:
NPY: listed by ConnectomeDB2025; inferred from the human pair; PMID 15966750, 7592911
PPY: listed by ConnectomeDB2025; inferred from the human pair; PMID 16807358, 7592911, 8643460
PYY: listed by ConnectomeDB2025; inferred from the human pair; PMID 7592911